Pathway: Glycosaminoglycan biosynthesis - heparan sulfate / heparin - Colletes gigas
KEGG pathway cgig00534
Organism: Colletes gigas (Eukaryotes > Animals > Insects > Hymenoptera)
Projected from a reference pathway through KEGG orthologs, so not all of it need apply to this organism.
Class: Metabolism > Glycan biosynthesis and metabolism

## Glycosaminoglycan biosynthesis, linkage tetrasaccharide (module M00057, complete in this genome)
(1) [Protein]-L-serine => (Xyl)1 (Ser)1. UDP-D-xylose + [Protein]-L-serine <=> UDP + G00154 (R05925, EC 2.4.2.26). Catalysed by protein xylosyltransferase: oxt (122396082).
(2) (Xyl)1 (Ser)1 => (Gal)1 (Xyl)1 (Ser)1. UDP-D-galactose + G00154 <=> UDP + G00155 (R05926, EC 2.4.1.133). Catalysed by xylosylprotein 4-beta-galactosyltransferase: beta4GalT7 (122396242).
(3) (Gal)1 (Xyl)1 (Ser)1 => (Gal)2 (Xyl)1 (Ser)1. UDP-D-galactose + G00155 <=> UDP + G00156 (R05927, EC 2.4.1.134). Catalysed by galactosylxylosylprotein 3-beta-galactosyltransferase: beta3GalTII (122403002), 122403764.
(4) (Gal)2 (Xyl)1 (Ser)1 => (Gal)2 (GlcA)1 (Xyl)1 (Ser)1. UDP-D-glucuronate + G00156 <=> UDP + G00157 (R05928, EC 2.4.1.135). Catalysed by galactosylgalactosylxylosylprotein 3-beta-glucuronosyltransferase 3: GlcAT-I (122402656).

## Glycosaminoglycan biosynthesis, heparan sulfate backbone (module M00059, complete in this genome)
(1) (Gal)2 (GlcA)1 (Xyl)1 (Ser)1 => (Gal)2 (GlcA)1 (GlcNAc)1 (Xyl)1 (Ser)1. UDP-N-acetyl-D-glucosamine + G00157 <=> UDP + G00162 (R05930, EC 2.4.1.223). Catalysed by alpha-1,4-N-acetylglucosaminyltransferase EXTL3: botv (122400966).
(2) (Gal)2 (GlcA)1 (GlcNAc)1 (Xyl)1 (Ser)1 => (Gal)2 (GlcA)2 (GlcNAc)1 (Xyl)1 (Ser)1. UDP-D-glucuronate + G00162 <=> UDP + G00163 (R05935, EC 2.4.1.225). Catalysed by glucuronyl/N-acetylglucosaminyl transferase EXT1: ttv (122404430); glucuronyl/N-acetylglucosaminyl transferase EXT2: sotv (122399622).
(3) (Gal)2 (GlcA)2 (GlcNAc)1 (Xyl)1 (Ser)1 => (Gal)2 (GlcA)2 (GlcNAc)2 (Xyl)1 (Ser)1. UDP-N-acetyl-D-glucosamine + G00163 <=> UDP + G00164 (R05936, EC 2.4.1.224). Catalysed by alpha-1,4-N-acetylglucosaminyltransferase EXTL3: botv.

## Further reactions
  G00164 + UDP-D-glucuronate <=> G00165 + UDP (R10138, EC 2.4.1.225). Catalysed by glucuronyl/N-acetylglucosaminyl transferase EXT1: ttv; glucuronyl/N-acetylglucosaminyl transferase EXT2: sotv.
  G00165 + UDP-N-acetyl-D-glucosamine <=> G13062 + UDP (R10139, EC 2.4.1.224). Catalysed by glucuronyl/N-acetylglucosaminyl transferase EXT1: ttv; glucuronyl/N-acetylglucosaminyl transferase EXT2: sotv.

## Other genes on the map
  Hsepi (122397182): D-glucuronyl C5-epimerase B isoform X1 [K01793; EC 5.1.3.17]
  Hs2st (122404557): heparan sulfate 2-O-sulfotransferase HS2ST1 [K02513; EC 2.8.2.-]
  Hs6st (122396768): heparan sulfate 6-O-sulfotransferase HS6ST1 [K02514; EC 2.8.2.-]
  sfl (122401634): bifunctional heparan sulfate N-deacetylase/N-sulfotransferase [K02577; EC 3.5.1.-, 2.8.2.8]
  Hs3st-B (122404657): heparan sulfate glucosamine 3-O-sulfotransferase 6 [K07809; EC 2.8.2.30]
  Hs3st-A (122400930): heparan sulfate glucosamine 3-O-sulfotransferase 5 isoform X1 [K08104; EC 2.8.2.23]

## Modules complete in this genome
  Glycosaminoglycan biosynthesis, linkage tetrasaccharide (M00057)
  Glycosaminoglycan biosynthesis, heparan sulfate backbone (M00059)
